Galactose metabolism in Hymenobacter amundsenii

Class: Carbohydrate metabolism. Proteins placed by automatic annotation (unreviewed entries).

Member: UDP-glucose 4-epimerase (EC 5.1.3.2). Genes: galE (CDA63_02430, A0A246FPF8)
  UDP-alpha-D-glucose = UDP-alpha-D-galactose [RHEA:22168]
